EMBL GEMs Sinosporangium album CPCC 201354: Sulfur metabolism
Organism: Sinosporangium album CPCC 201354
5 reactions and 3 genes.
The model file names no subsystems; reactions are grouped by the subsystem or pathway that their identifiers have in BiGG, VMH, KEGG or MetaCyc, so a group may be only a fragment of its pathway.

reaction | equation | compartment | EC | gene rule | PMID
FDMOtau: FMNH2 dependent monooxygenase | Reduced FMN + O2 + Taurine → Aminoacetaldehyde + FMN + H+ + H2O + Sulfite | cytosol | - | WP_093168307.1 | -
SULRi: Sulfite reductase (NADPH2) | 5 H+ + 3 Nicotinamide adenine dinucleotide phosphate - reduced + Sulfite → 3 H2O + Hydrogen sulfide + 3 Nicotinamide adenine dinucleotide phosphate | cytosol | 1.8.1.2 | - | -
MSHAMID | H2O + Bimane conjugated mycothiol (mtb) → 1D-myo-inositol 2-deoxy-D-glucopyranoside + Acetyl-cystine-bimane | cytosol | - | WP_093170363.1 | -
MSHS: Mycothiol synthase | Acetyl-CoA + Cys-1D-myo-inositol 2-deoxy-D-glucopyranoside → Coenzyme A + Mycothiol (reduced) | cytosol | - | WP_093169215.1 | -
MSULR: Metanesulfonate reductase  NADPH2 | 3 H2O + 3 Nicotinamide adenine dinucleotide phosphate + Methanethiol ⇌ 4 H+ + Methanesulfonate + 3 Nicotinamide adenine dinucleotide phosphate - reduced | cytosol | 1.8.2.2 | - | -